# Vitamin B6 metabolism - Corynebacterium simulans
KEGG pathway csp00750
Organism: Corynebacterium simulans (Prokaryotes > Bacteria > Actinomycetota > Corynebacterium)
Genes are placed on KEGG's reference pathway by orthology. The organism may not use every step.
Class: Metabolism > Metabolism of cofactors and vitamins

## Reactions
- 2-Oxo-3-hydroxy-4-phosphobutanoate <=> O-Phospho-4-hydroxy-L-threonine. O-Phospho-4-hydroxy-L-threonine + 2-Oxoglutarate <=> 2-Oxo-3-hydroxy-4-phosphobutanoate + L-Glutamate (R05085, EC 2.6.1.52). Catalysed by phosphoserine aminotransferase: WM42_0596.
- D-Ribose 5-phosphate + D-Glyceraldehyde 3-phosphate + L-Glutamine => Pyridoxal phosphate. D-Ribose 5-phosphate + D-Glyceraldehyde 3-phosphate + L-Glutamine <=> Pyridoxal phosphate + L-Glutamate + 3 H2O + Orthophosphate (R10089, EC 4.3.3.6). Catalysed by pyridoxal 5'-phosphate synthase pdxS subunit: WM42_0846; pyridoxal 5'-phosphate synthase pdxT subunit: pdxT (WM42_0845).
- O-Phospho-4-hydroxy-L-threonine => 4-Hydroxy-L-threonine. O-Phospho-4-hydroxy-L-threonine + H2O <=> 4-Hydroxy-L-threonine + Orthophosphate (R05086, EC 4.2.3.1). Catalysed by threonine synthase: thrC (WM42_2227).
- Pyridoxal => Pyridoxal phosphate. ATP + Pyridoxal <=> ADP + Pyridoxal phosphate (R00174, EC 2.7.1.35). Catalysed by pyridoxine kinase: WM42_2136.
- Pyridoxine => Pyridoxine phosphate. ATP + Pyridoxine <=> ADP + Pyridoxine phosphate (R01909, EC 2.7.1.35). Catalysed by pyridoxine kinase: WM42_2136.
- Pyridoxamine => Pyridoxamine phosphate. ATP + Pyridoxamine <=> ADP + Pyridoxamine phosphate (R02493, EC 2.7.1.35). Catalysed by pyridoxine kinase: WM42_2136.

## Compounds on the reference map, across all species
Pyridoxal phosphate; L-Glutamine; D-Ribose 5-phosphate; D-Glyceraldehyde 3-phosphate; Succinate semialdehyde; Pyridoxal; Glycolaldehyde; D-Erythrose 4-phosphate; Pyridoxine; Pyridoxamine; Pyridoxine phosphate; Pyridoxamine phosphate; 4-Pyridoxate; 4-Pyridoxolactone; 2-(Acetamidomethylene)succinate; 3-Hydroxy-2-methylpyridine-5-carboxylate; 4-Phospho-D-erythronate; 2-(Hydroxymethyl)-4-oxobutanoate; 3-Hydroxy-2-methylpyridine-4,5-dicarboxylate; 2-(Hydroxymethyl)-3-(acetamidomethylene)succinate; 3-Hydroxy-4-hydroxymethyl-2-methylpyridine-5-carboxylate; 2-Methyl-3-hydroxy-5-formylpyridine-4-carboxylate; Isopyridoxal; 5-Pyridoxolactone; 2-Oxo-3-hydroxy-4-phosphobutanoate; O-Phospho-4-hydroxy-L-threonine; 4-Hydroxy-L-threonine; 2-Amino-3-oxo-4-phosphonooxybutyrate; 3-Amino-2-oxopropyl phosphate

## Modules complete in this genome
- Pyridoxal phosphate biosynthesis, R5P + glyceraldehyde-3P + glutamine => pyridoxal-P (M00916)

## Related pathways
- Glycolysis / Gluconeogenesis; Pentose phosphate pathway; Glyoxylate and dicarboxylate metabolism; Butanoate metabolism; Thiamine metabolism
